Organism: Spirodela polyrhiza
Source: MapMan bin assignment (PLAZA 5.0)

Genes assigned to this bin (1):
- Spipo5G0035000

MapMan bin: Lipid metabolism > glycerolipid biosynthesis > phosphatidate > lyso-glycerophospholipid acyltransferase
Identifier: 5.2.1.5
Parent bin: Lipid metabolism > glycerolipid biosynthesis > phosphatidate
